Tetrahydrofolate interconversion in Mesonia algae

Class: One-carbon metabolism. Proteins placed by automatic annotation (unreviewed entries).

Member: glycine hydroxymethyltransferase (EC 2.1.2.1). Genes: glyA (LX95_01695, A0A2W7I2W3)
  (6R)-5,10-methylene-5,6,7,8-tetrahydrofolate + glycine + H2O = (6S)-5,6,7,8-tetrahydrofolate + L-serine [RHEA:15481]
Member: methenyltetrahydrofolate cyclohydrolase (EC 3.5.4.9); methylenetetrahydrofolate dehydrogenase (NADP(+)) (EC 1.5.1.5). Genes: folD (LX95_02582, A0A2W7HUZ1)
  (6R)-5,10-methenyltetrahydrofolate + H2O = (6R)-10-formyltetrahydrofolate + H(+) [RHEA:23700]
  (6R)-5,10-methylene-5,6,7,8-tetrahydrofolate + NADP(+) = (6R)-5,10-methenyltetrahydrofolate + NADPH [RHEA:22812]
